UDP-alpha-D-xylose biosynthesis in Spongiactinospora gelatinilytica

Class: Nucleotide-sugar biosynthesis. Proteins placed by automatic annotation (unreviewed entries).

Other members. Genes: C1I98_00075 (A0A2W2J6H5)
